A KEGG organism pathway
Organism: Amphiprion ocellaris (clown anemonefish) (Eukaryotes > Animals > Fishes > other Teleostei)
Genes are placed on KEGG's reference pathway by orthology. The organism may not use every step.

Reaction sequence 1
1) Glycine => 5-Aminolevulinate. Succinyl-CoA + Glycine <=> 5-Aminolevulinate + CoA + CO2 (R00830, EC 2.3.1.37). Catalysed by 5-aminolevulinate synthase: alas1 (111578048), alas2 (111583481), 111588726.
2) 5-Aminolevulinate => Porphobilinogen. 2 5-Aminolevulinate <=> Porphobilinogen + 2 H2O (R00036, EC 4.2.1.24). Catalysed by porphobilinogen synthase: alad (111581456).
3) Porphobilinogen => Hydroxymethylbilane. 4 Porphobilinogen + H2O <=> Hydroxymethylbilane + 4 Ammonia (R00084, EC 2.5.1.61). Catalysed by hydroxymethylbilane synthase: 111585446.
4) Hydroxymethylbilane => Uroporphyrinogen III. Hydroxymethylbilane <=> Uroporphyrinogen III + H2O (R03165, EC 4.2.1.75). Catalysed by uroporphyrinogen-III synthase: uros (111569339).
5) Uroporphyrinogen III => Coproporphyrinogen III. Uroporphyrinogen III <=> Coproporphyrinogen III + 4 CO2 (R03197, EC 4.1.1.37). Catalysed by uroporphyrinogen decarboxylase: urod (111580725).
6) Coproporphyrinogen III => Protoporphyrinogen IX. Coproporphyrinogen III + Oxygen <=> Protoporphyrinogen IX + 2 CO2 + 2 H2O (R03220, EC 1.3.3.3). Catalysed by coproporphyrinogen III oxidase: cpox (111585770).
7) Protoporphyrinogen IX => Protoporphyrin. Protoporphyrinogen IX + 3 Oxygen <=> Protoporphyrin + 3 Hydrogen peroxide (R03222, EC 1.3.3.4). Catalysed by protoporphyrinogen/coproporphyrinogen III oxidase: ppox (111569465).
8) Protoporphyrin => Heme. Protoporphyrin + Fe2+ <=> Heme + 2 H+ (R00310, EC 4.98.1.1). Catalysed by protoporphyrin/coproporphyrin ferrochelatase: fech (111581989).

Reaction sequence 2 (genes listed for only part of it)
1) L-Glutamyl-tRNA(Glu) => (S)-4-Amino-5-oxopentanoate. Reaction R04109. No gene is listed for this step.
2) (S)-4-Amino-5-oxopentanoate => 5-Aminolevulinate. Reaction R02272. No gene is listed for this step.
3) 5-Aminolevulinate => Porphobilinogen. Reaction R00036 (alad), as in step 2 of reaction sequence 1.
4) Porphobilinogen => Hydroxymethylbilane. Reaction R00084 (111585446), as in step 3 of reaction sequence 1.
5) Hydroxymethylbilane => Uroporphyrinogen III. Reaction R03165 (uros), as in step 4 of reaction sequence 1.
6) Uroporphyrinogen III => Coproporphyrinogen III. Reaction R03197 (urod), as in step 5 of reaction sequence 1.
7) Coproporphyrinogen III => Coproporphyrin III. Coproporphyrinogen III + 3 Oxygen <=> Coproporphyrin III + 3 Hydrogen peroxide (R04178, EC 1.3.3.15). Catalysed by protoporphyrinogen/coproporphyrinogen III oxidase: ppox.
8) Coproporphyrin III => Fe-coproporphyrin III. Fe-coproporphyrin III + 2 H+ <=> Coproporphyrin III + Fe2+ (R11329, EC 4.99.1.9). Catalysed by protoporphyrin/coproporphyrin ferrochelatase: fech.
9) Fe-coproporphyrin III => Heme. Reaction R11522. No gene is listed for this step.

Further reactions
- L-Glutamate => L-Glutamyl-tRNA(Glu). tRNA(Glu) + L-Glutamate + ATP <=> L-Glutamyl-tRNA(Glu) + Diphosphate + AMP (R05578, EC 6.1.1.17). Catalysed by glutamyl-tRNA synthetase: ears2 (111588139); bifunctional glutamyl/prolyl-tRNA synthetase: eprs1 (111563326).
- Cob(II)yrinate a,c diamide => Adenosyl cobyrinate a,c diamide. 2 ATP + 2 Cob(II)yrinate a,c diamide + [Reduced NADPH---hemoprotein reductase] <=> 2 Triphosphate + 2 Adenosyl cobyrinate a,c diamide + [Oxidized NADPH---hemoprotein reductase] (R12184, EC 2.5.1.17). Catalysed by cob(I)alamin adenosyltransferase: mmab (111568329).
- Cob(I)yrinate a,c diamide => Adenosyl cobyrinate a,c diamide. Cob(I)yrinate a,c diamide + ATP <=> Adenosyl cobyrinate a,c diamide + Triphosphate (R05220, EC 2.5.1.17). Catalysed by cob(I)alamin adenosyltransferase: mmab.
- Uroporphyrinogen I => Coproporphyrinogen I. Uroporphyrinogen I <=> Coproporphyrinogen I + 4 CO2 (R04972, EC 4.1.1.37). Catalysed by uroporphyrinogen decarboxylase: urod.
- Heme <=> Biliverdin + Fe2+. Heme + 3 [Reduced NADPH---hemoprotein reductase] + 3 Oxygen <=> Biliverdin + CO + Fe2+ + 3 [Oxidized NADPH---hemoprotein reductase] + 3 H2O (R00311, EC 1.14.14.18). Catalysed by heme oxygenase 1: hmox1a (111575507), 111584778; heme oxygenase 2: hmox2b (111567707), hmox2a (111569915).
- Fe2+ => Fe3+. Oxygen + 4 Fe2+ + 4 H+ <=> 4 Fe3+ + 2 H2O (R00078, EC 1.16.3.1). Catalysed by ferritin heavy chain: 111566372, 111580055, zgc:56095 (111584618), fth1b (111588698); ceruloplasmin: cp (111582600); hephaestin: hephl1b (111582641); frataxin: fxn (111579326).
- Biliverdin => Bilirubin. Bilirubin + NAD+ <=> Biliverdin + NADH + H+ (R02391, EC 1.3.1.24). Catalysed by biliverdin reductase: blvra (111570374); biliverdin reductase / flavin reductase: blvrb (111586211).
- Bilirubin => Bilirubin beta-diglucuronide. 2 UDP-glucuronate + Bilirubin <=> 2 UDP + Bilirubin beta-diglucuronide (R02389, EC 2.4.1.17). Catalysed by glucuronosyltransferase: ugt5g1 (111562529), 111565959, 111565989, 111571303, 111571628, 111571637, 111571652, 111571828, 111572364, 111572424, 111572425, 111572426, 111572428, 111572429, 111572430, 111580316, 111580317, 111580318, 111580387, 111580425, ugt2b3 (111580426), 111587557, 111587619, 129347254.
- Bilirubin beta-diglucuronide => D-Urobilinogen. Bilirubin beta-diglucuronide + 2 H2O + 3 Reduced acceptor <=> D-Urobilinogen + 2 D-Glucuronate + 3 Acceptor (R04979, EC 3.2.1.31). Catalysed by beta-glucuronidase: gusb (111572718).
- Biliverdin => Bilirubin. Bilirubin + NADP+ <=> Biliverdin + NADPH + H+ (R02393, EC 1.3.1.24). Catalysed by biliverdin reductase: blvra; biliverdin reductase / flavin reductase: blvrb.
- Heme => Cytochrome c. Cytochrome c <=> Apocytochrome c + Heme (R02480, EC 4.4.1.17). Catalysed by cytochrome c heme-lyase: 111569575.
- Heme => Heme O. Heme + H2O + trans,trans-Farnesyl diphosphate <=> Heme O + Diphosphate (R07411, EC 2.5.1.141). Catalysed by heme o synthase: cox10 (111563277).
- Heme O => Heme A. Heme O + H2O + 2 Acceptor <=> Heme A + 2 Reduced acceptor (R07412, EC 1.17.99.9). Catalysed by heme a synthase: cox15 (111579232).
- Cob(I)alamin => Cobamide coenzyme. ATP + Cob(I)alamin <=> Triphosphate + Cobamide coenzyme (R01492, EC 2.5.1.17). Catalysed by cob(I)alamin adenosyltransferase: mmab.
- Cobinamide => Adenosyl cobinamide. ATP + Cobinamide <=> Triphosphate + Adenosyl cobinamide (R07268, EC 2.5.1.17). Catalysed by cob(I)alamin adenosyltransferase: mmab.

This pathway is Porphyrin metabolism - Amphiprion ocellaris (clown anemonefish).
KEGG pathway aoce00860
Class: Metabolism > Metabolism of cofactors and vitamins

Porphyrins are a group of chemical compounds with the backbone ring structure consisting of four linked pyrrole units. Metal complexes of porphyrins, as well as those of corrinoids with the one-carbon shorter ring structure, play important biological roles. They include iron-containing heme, magnesium-containing chlorophyll, nickel-containing coenzyme F430 and cobalt-containing cobamide (such as vitamin B12 coenzyme) as shown in this map.

Modules complete in this genome
- Heme biosynthesis, animals and fungi, glycine => heme (M00868)
